Organism: Culex quinquefasciatus. Proteins placed by automatic annotation (unreviewed entries).

Sub-pathway: L-homocysteine from S-adenosyl-L-homocysteine
Step 1 of 1: adenosylhomocysteinase (EC 3.13.2.1). Genes: 6040461 (B0WMB4), 6044324 (B0WWT2)
  S-adenosyl-L-homocysteine + H2O = L-homocysteine + adenosine [RHEA:21708]

Pathway: L-homocysteine biosynthesis (amino-acid biosynthesis) in Culex quinquefasciatus.
